A KEGG organism pathway
Organism: Psychrobacter sp. DAB_AL43B (Prokaryotes > Bacteria > other Gammaproteobacteria > Psychrobacter)
Derived from the reference map by orthology, which does not show that the pathway is active here.

Reaction sequence 1:
1. Acetyl-CoA + Oxaloacetate <=> Citrate. Citrate + CoA <=> Acetyl-CoA + H2O + Oxaloacetate (R00351, EC 2.3.3.1, 2.3.3.5). Catalysed by citrate synthase: gltA (DABAL43B_0117); 2-methylcitrate synthase: prpC (DABAL43B_1464).
2. Citrate <=> Isocitrate. Citrate <=> cis-Aconitate + H2O (R01325, EC 4.2.1.3). Catalysed by aconitate hydratase: acnA3 (DABAL43B_2692); aconitate hydratase 2 / 2-methylisocitrate dehydratase: acnB (DABAL43B_0906). Then: Isocitrate <=> cis-Aconitate + H2O (R01900, EC 4.2.1.3). Catalysed by aconitate hydratase: acnA3; aconitate hydratase 2 / 2-methylisocitrate dehydratase: acnB. Alternatively: Citrate <=> Isocitrate (R01324, EC 4.2.1.3). Catalysed by aconitate hydratase: acnA3; aconitate hydratase 2 / 2-methylisocitrate dehydratase: acnB.
3. Isocitrate => 2-Oxoglutarate. Isocitrate + NADP+ <=> Oxalosuccinate + NADPH + H+ (R01899, EC 1.1.1.42). Catalysed by isocitrate dehydrogenase: icd (DABAL43B_0367), icd2 (DABAL43B_0368). Then: Oxalosuccinate <=> 2-Oxoglutarate + CO2 (R00268, EC 1.1.1.42). Catalysed by isocitrate dehydrogenase: icd, icd2. Alternatively: Isocitrate + NADP+ <=> 2-Oxoglutarate + CO2 + NADPH + H+ (R00267, EC 1.1.1.42). Catalysed by isocitrate dehydrogenase: icd, icd2.
4. 2-Oxoglutarate + Enzyme N6-(lipoyl)lysine => [Dihydrolipoyllysine-residue succinyltransferase] S-succinyldihydrolipoyllysine. 2-Oxoglutarate + Thiamin diphosphate <=> 3-Carboxy-1-hydroxypropyl-ThPP + CO2 (R00621, EC 1.2.4.2). Catalysed by 2-oxoglutarate dehydrogenase E1 component: sucA (DABAL43B_0122). Then: 3-Carboxy-1-hydroxypropyl-ThPP + Enzyme N6-(lipoyl)lysine <=> [Dihydrolipoyllysine-residue succinyltransferase] S-succinyldihydrolipoyllysine + Thiamin diphosphate (R03316, EC 1.2.4.2). Catalysed by 2-oxoglutarate dehydrogenase E1 component: sucA. Alternatively: 2-Oxoglutarate + Enzyme N6-(lipoyl)lysine <=> [Dihydrolipoyllysine-residue succinyltransferase] S-succinyldihydrolipoyllysine + CO2 (R01700, EC 1.2.4.2). Catalysed by 2-oxoglutarate dehydrogenase E1 component: sucA.
5. [Dihydrolipoyllysine-residue succinyltransferase] S-succinyldihydrolipoyllysine <=> Succinyl-CoA + Enzyme N6-(dihydrolipoyl)lysine. Succinyl-CoA + Enzyme N6-(dihydrolipoyl)lysine <=> CoA + [Dihydrolipoyllysine-residue succinyltransferase] S-succinyldihydrolipoyllysine (R02570, EC 2.3.1.61). Catalysed by 2-oxoglutarate dehydrogenase E2 component (dihydrolipoamide succinyltransferase): sucB (DABAL43B_0123).
6. Enzyme N6-(dihydrolipoyl)lysine <=> Enzyme N6-(lipoyl)lysine. Enzyme N6-(dihydrolipoyl)lysine + NAD+ <=> Enzyme N6-(lipoyl)lysine + NADH + H+ (R07618, EC 1.8.1.4). Catalysed by dihydrolipoyl dehydrogenase: lpd (DABAL43B_0124), DABAL43B_0930.
7. Succinyl-CoA <=> Succinate. ATP + Succinate + CoA <=> ADP + Orthophosphate + Succinyl-CoA (R00405, EC 6.2.1.5). Catalysed by succinyl-CoA synthetase alpha subunit: sucD (DABAL43B_0126); succinyl-CoA synthetase beta subunit: sucC (DABAL43B_0125). Alternatively: Succinyl-CoA + Acetate <=> Acetyl-CoA + Succinate (R10343, EC 2.8.3.18). Catalysed by succinyl-CoA:acetate CoA-transferase: cat1 (DABAL43B_1591).
8. Succinate <=> Fumarate. Quinone + Succinate <=> Hydroquinone + Fumarate (R02164, EC 1.3.5.1). Catalysed by succinate dehydrogenase flavoprotein subunit: sdhA (DABAL43B_0120); succinate dehydrogenase iron-sulfur subunit: sdhB1 (DABAL43B_0121), sdhB3 (DABAL43B_1149); succinate dehydrogenase cytochrome b subunit: sdhC (DABAL43B_0118); succinate dehydrogenase membrane anchor subunit: sdhD (DABAL43B_0119).
9. Fumarate <=> (S)-Malate. (S)-Malate <=> Fumarate + H2O (R01082, EC 4.2.1.2). Catalysed by fumarate hydratase, class II: fumC (DABAL43B_2175).
10. (S)-Malate <=> Oxaloacetate. (S)-Malate + NAD+ <=> Oxaloacetate + NADH + H+ (R00342, EC 1.1.1.37). Catalysed by malate dehydrogenase: mdh (DABAL43B_2341).

Reaction sequence 2:
1. Pyruvate + Thiamin diphosphate => 2-(alpha-Hydroxyethyl)thiamine diphosphate. Pyruvate + Thiamin diphosphate <=> 2-(alpha-Hydroxyethyl)thiamine diphosphate + CO2 (R00014, EC 1.2.4.1). Catalysed by pyruvate dehydrogenase E1 component: aceE (DABAL43B_1791).
2. 2-(alpha-Hydroxyethyl)thiamine diphosphate + Enzyme N6-(lipoyl)lysine <=> [Dihydrolipoyllysine-residue acetyltransferase] S-acetyldihydrolipoyllysine + Thiamin diphosphate (R03270, EC 1.2.4.1). Catalysed by pyruvate dehydrogenase E1 component: aceE.
3. [Dihydrolipoyllysine-residue acetyltransferase] S-acetyldihydrolipoyllysine <=> Acetyl-CoA + Enzyme N6-(dihydrolipoyl)lysine. Acetyl-CoA + Enzyme N6-(dihydrolipoyl)lysine <=> CoA + [Dihydrolipoyllysine-residue acetyltransferase] S-acetyldihydrolipoyllysine (R02569, EC 2.3.1.12). Catalysed by pyruvate dehydrogenase E2 component (dihydrolipoyllysine-residue acetyltransferase): aceF (DABAL43B_1790).
Alternative to steps 1-3: Pyruvate => Acetyl-CoA. Pyruvate + CoA + NAD+ <=> Acetyl-CoA + CO2 + NADH + H+ (R00209, EC 1.2.1.104). Catalysed by pyruvate dehydrogenase E1 component: aceE; dihydrolipoyl dehydrogenase: lpd, DABAL43B_0930; pyruvate dehydrogenase E2 component (dihydrolipoyllysine-residue acetyltransferase): aceF.
4. Enzyme N6-(dihydrolipoyl)lysine <=> Enzyme N6-(lipoyl)lysine. Reaction R07618 (lpd, DABAL43B_0930), as in step 6 of reaction sequence 1.

Compounds on the reference map, across all species:
Pyruvate; Acetyl-CoA; 2-Oxoglutarate; Oxaloacetate; Succinate; Thiamin diphosphate; Phosphoenolpyruvate; Succinyl-CoA; Fumarate; (S)-Malate; Citrate; Isocitrate; cis-Aconitate; 2-(alpha-Hydroxyethyl)thiamine diphosphate; Oxalosuccinate; 3-Carboxy-1-hydroxypropyl-ThPP; Enzyme N6-(lipoyl)lysine; Enzyme N6-(dihydrolipoyl)lysine; [Dihydrolipoyllysine-residue succinyltransferase] S-succinyldihydrolipoyllysine; [Dihydrolipoyllysine-residue acetyltransferase] S-acetyldihydrolipoyllysine

Name of this pathway: Citrate cycle (TCA cycle) - Psychrobacter sp. DAB_AL43B
KEGG pathway psyc00020
Class: Metabolism > Carbohydrate metabolism

The citrate cycle (TCA cycle, Krebs cycle) is an important aerobic pathway for the final steps of the oxidation of carbohydrates and fatty acids. The cycle starts with acetyl-CoA, the activated form of acetate, derived from glycolysis and pyruvate oxidation for carbohydrates and from beta oxidation of fatty acids. The two-carbon acetyl group in acetyl-CoA is transferred to the four-carbon compound of oxaloacetate to form the six-carbon compound of citrate. In a series of reactions two carbons in citrate are oxidized to CO2 and the reaction pathway supplies NADH for use in the oxidative phosphorylation and other metabolic processes. The pathway also supplies important precursor metabolites including 2-oxoglutarate. At the end of the cycle the remaining four-carbon part is transformed back to oxaloacetate. According to the genome sequence data, many organisms seem to lack genes for the full cycle, but contain genes for specific segments.

Modules complete in this genome:
Citrate cycle, first carbon oxidation, oxaloacetate => 2-oxoglutarate (M00010)
Citrate cycle, second carbon oxidation, 2-oxoglutarate => oxaloacetate (M00011)
Citrate cycle (TCA cycle, Krebs cycle) (M00009)
Pyruvate oxidation, pyruvate => acetyl-CoA (M00307)
Methylcitrate cycle (M00982)

Related pathways:
Glycolysis / Gluconeogenesis; Ascorbate and aldarate metabolism; Fatty acid biosynthesis; Fatty acid degradation; Oxidative phosphorylation; Arginine biosynthesis; Alanine, aspartate and glutamate metabolism; Valine, leucine and isoleucine degradation; Tyrosine metabolism; D-Amino acid metabolism; Glyoxylate and dicarboxylate metabolism
